# Efferocytosis - Shewanella alkalitolerans
KEGG pathway shns04148
Organism: Shewanella alkalitolerans (Prokaryotes > Bacteria > other Gammaproteobacteria > Shewanella)
Genes are placed on KEGG's reference pathway by orthology. The organism may not use every step.
Class: Cellular Processes > Transport and catabolism

Genes
  K0J45_17370: type III PLP-dependent enzyme [K01581; EC 4.1.1.17]
  petA (K0J45_02920): ubiquinol-cytochrome c reductase iron-sulfur subunit [K00411; EC 7.1.1.8]
